Nitrate reduction (assimilation) in Plesiomonas shigelloides 302-73

Class: Nitrogen metabolism. Proteins placed by automatic annotation (unreviewed entries).

Member: nitrite reductase (cytochrome; ammonia-forming) (EC 1.7.2.2). Genes: nrfA (PLESHI_10179, R8AQA3)
  6 Fe(III)-[cytochrome c] + NH4(+) + 2 H2O = 6 Fe(II)-[cytochrome c] + nitrite + 8 H(+) [RHEA:13089]
